# Fructose and mannose metabolism - Pyramidobacter sp. YE332
KEGG pathway pyy00051
Organism: Pyramidobacter sp. YE332 (Prokaryotes > Bacteria > Synergistota > Pyramidobacter)
Projected from a reference pathway through KEGG orthologs, so not all of it need apply to this organism.
Class: Metabolism > Carbohydrate metabolism

Reactions
  D-Mannose 6-phosphate <=> D-Mannose 1-phosphate (R01818, EC 5.4.2.8). Catalysed by phosphomannomutase / phosphoglucomutase: RAH42_08260.
  D-Fructose => D-Fructose 6-phosphate. ATP + D-Fructose <=> ADP + D-Fructose 6-phosphate (R00760, EC 2.7.1.4). Catalysed by fructokinase: RAH42_03920.
  D-Fructose 6-phosphate => D-Fructose 1,6-bisphosphate. ATP + D-Fructose 6-phosphate <=> ADP + D-Fructose 1,6-bisphosphate (R00756, EC 2.7.1.11). Catalysed by 6-phosphofructokinase 1: pfkA (RAH42_05450).
  D-Fructose 1,6-bisphosphate => D-Fructose 6-phosphate. D-Fructose 1,6-bisphosphate + H2O <=> D-Fructose 6-phosphate + Orthophosphate (R00762, EC 3.1.3.11). Catalysed by fructose-1,6-bisphosphatase II: glpX (RAH42_06050).
  D-Fructose 1,6-bisphosphate <=> D-Glyceraldehyde 3-phosphate. D-Fructose 1,6-bisphosphate <=> Glycerone phosphate + D-Glyceraldehyde 3-phosphate (R01068, EC 4.1.2.13). Catalysed by fructose-bisphosphate aldolase, class II: RAH42_10140.
  D-Glyceraldehyde 3-phosphate <=> Glycerone phosphate (R01015, EC 5.3.1.1). Catalysed by triosephosphate isomerase (TIM): tpiA (RAH42_05265).
  D-Fructose 1-phosphate <=> Glycerone phosphate + D-Glyceraldehyde (R02568, EC 4.1.2.13). Catalysed by fructose-bisphosphate aldolase, class II: RAH42_10140.
